Organism: Mesorhizobium prunaredense. Proteins placed by automatic annotation (unreviewed entries).

Sub-pathway: 3,4-dihydroxybenzoate from 3-dehydroquinate
Step 2 of 2: 3-dehydroshikimate dehydratase (EC 4.2.1.118). Genes: BQ8794_130136 (A0A1R3V174)
  3-dehydroshikimate = 3,4-dihydroxybenzoate + H2O [RHEA:24848]

Pathway: 3,4-dihydroxybenzoate biosynthesis (aromatic compound metabolism) in Mesorhizobium prunaredense.
